A KEGG organism pathway
Organism: Brevibacillus humidisoli (Prokaryotes > Bacteria > Bacilli > Brevibacillus)
Projected from a reference pathway through KEGG orthologs, so not all of it need apply to this organism.

Reactions
- D-Mannose 1-phosphate <=> NDP-D-mannose (R11429). Catalysed by NDP-mannose synthase: LOK74_08120.

Other genes on the map
- LOK74_08090: DUF1702 family protein [K21161]
- LOK74_08095: CRTAC1 family protein [K21162]

The pathway described above: Biosynthesis of enediyne antibiotics - Brevibacillus humidisoli
KEGG pathway bhui01059
Class: Metabolism > Metabolism of terpenoids and polyketides

Enediyne natural products are potent antitumor antibiotics produced by a variety of Actinomycetes. Enediyne has a unique structure consisting of three building blocks: aromatic, sugar and enediyne core. The enediyne core contains two acetylenic groups conjugated to a double bond in a 9- or 10-membered ring, and it is synthesized by an iterative type I polyketide synthase and other tailoring proteins. The 10-membered enediyne such as calicheamicin also contains an allylic trisulfide group, which acts as a trigger for diradical formation. This diagram shows the biosynthesis of C-1027, maduropeptin, neocarzinostatin, kedarcidin and calicheamicin. Some aromatic moieties are synthesized via iterative type I polyketide synthases, and others are derived from chorismate and aromatic amino acids such as tyrosine and azatyrosine. Finally, the aromatic and sugar building blocks are attached to the enediyne core by acyltransferases, condensation enzymes and glucosyltransferases.
